Organism: Capsicum annuum
Source: MapMan bin assignment (PLAZA 5.0)

Genes assigned to this bin (1):
- CAN.G78.110

MapMan bin: Protein homeostasis > proteolysis > metallopeptidase activities > M48 families > zinc metalloprotease (STE24)
Identifier: 19.4.5.5.2
Parent bin: Protein homeostasis > proteolysis > metallopeptidase activities > M48 families
